Organism: Homo sapiens

Predicted complexes listed under this subunit:
[this subunit], NAPRT, ZMYM5 [hu.MAP3]

Subunit: PRKN